Glycerol degradation via glycerol kinase pathway in Spiroplasma taiwanense CT-1

Class: Polyol metabolism. Proteins placed by automatic annotation (unreviewed entries).

Sub-pathway: sn-glycerol 3-phosphate from glycerol
Step 1 of 1: glycerol kinase (EC 2.7.1.30). Genes: glpK (STAIW_v1c07520, S5LXL4)
  glycerol + ATP = sn-glycerol 3-phosphate + ADP + H(+) [RHEA:21644]
